Phosphatidylethanolamine biosynthesis in Halomonas binhaiensis

Class: Phospholipid metabolism. Proteins placed by automatic annotation (unreviewed entries).

Sub-pathway: phosphatidylethanolamine from CDP-diacylglycerol
Step 2 of 2: phosphatidylserine decarboxylase (EC 4.1.1.65). Genes: psd (E4T21_04825, A0A5C1NEU3)
  a 1,2-diacyl-sn-glycero-3-phospho-L-serine + H(+) = a 1,2-diacyl-sn-glycero-3-phosphoethanolamine + CO2 [RHEA:20828]
